5-phospho-alpha-D-ribose 1-diphosphate biosynthesis in Azospirillum cavernae

Class: Metabolic intermediate biosynthesis. Proteins placed by automatic annotation (unreviewed entries).

Sub-pathway: 5-phospho-alpha-D-ribose 1-diphosphate from D-ribose 5-phosphate (route I)
Step 1 of 1: ribose-phosphate diphosphokinase (EC 2.7.6.1). Genes: prs (D3877_06635, A0A418W2H7)
  D-ribose 5-phosphate + ATP = 5-phospho-alpha-D-ribose 1-diphosphate + AMP + H(+) [RHEA:15609]
